Fatty acid degradation - Prunus dulcis (almond)
KEGG pathway pdul00071
Organism: Prunus dulcis (almond) (Eukaryotes > Plants > Eudicots > Rose family)
Derived from the reference map by orthology, which does not show that the pathway is active here.
Only part of this genome's gene assignments is listed here.
Class: Metabolism > Lipid metabolism

[beta-Oxidation (module M00087, complete in this genome)]
1. Palmitoyl-CoA => trans-Hexadec-2-enoyl-CoA. Palmitoyl-CoA + FAD <=> trans-Hexadec-2-enoyl-CoA + FADH2 (R01279, EC 1.3.3.6, 1.3.8.7). Catalysed by acyl-CoA oxidase: 117613203, 117622506, 117627674, 117629765, 117629806, 117635932; acyl-CoA dehydrogenase: 117616725, 117616771.
2. trans-Hexadec-2-enoyl-CoA <=> (S)-3-Hydroxyhexadecanoyl-CoA. (S)-3-Hydroxyhexadecanoyl-CoA <=> trans-Hexadec-2-enoyl-CoA + H2O (R04738, EC 4.2.1.17). Catalysed by enoyl-CoA hydratase: 117616290; enoyl-CoA hydratase/3-hydroxyacyl-CoA dehydrogenase: 117631689, 117634291.
3. (S)-3-Hydroxyhexadecanoyl-CoA <=> 3-Oxopalmitoyl-CoA. (S)-3-Hydroxyhexadecanoyl-CoA + NAD+ <=> 3-Oxopalmitoyl-CoA + NADH + H+ (R04737, EC 1.1.1.211, 1.1.1.35). Catalysed by enoyl-CoA hydratase/3-hydroxyacyl-CoA dehydrogenase: 117631689, 117634291.
4. 3-Oxopalmitoyl-CoA <=> Tetradecanoyl-CoA + Acetyl-CoA. Tetradecanoyl-CoA + Acetyl-CoA <=> CoA + 3-Oxopalmitoyl-CoA (R03991, EC 2.3.1.16). Catalysed by acetyl-CoA acyltransferase 1: 117636509, 117638728.
5. Tetradecanoyl-CoA => trans-Tetradec-2-enoyl-CoA. Tetradecanoyl-CoA + FAD <=> trans-Tetradec-2-enoyl-CoA + FADH2 (R03990, EC 1.3.3.6, 1.3.8.7). Catalysed by acyl-CoA oxidase: 117613203, 117622506, 117627674, 117629765, 117629806, 117635932; acyl-CoA dehydrogenase: 117616725, 117616771.
6. trans-Tetradec-2-enoyl-CoA <=> (S)-3-Hydroxytetradecanoyl-CoA. (S)-3-Hydroxytetradecanoyl-CoA <=> trans-Tetradec-2-enoyl-CoA + H2O (R04740, EC 4.2.1.17). Catalysed by enoyl-CoA hydratase: 117616290; enoyl-CoA hydratase/3-hydroxyacyl-CoA dehydrogenase: 117631689, 117634291.
7. (S)-3-Hydroxytetradecanoyl-CoA <=> 3-Oxotetradecanoyl-CoA. (S)-3-Hydroxytetradecanoyl-CoA + NAD+ <=> 3-Oxotetradecanoyl-CoA + NADH (R04739, EC 1.1.1.211, 1.1.1.35). Catalysed by enoyl-CoA hydratase/3-hydroxyacyl-CoA dehydrogenase: 117631689, 117634291.
8. 3-Oxotetradecanoyl-CoA <=> Lauroyl-CoA + Acetyl-CoA. Lauroyl-CoA + Acetyl-CoA <=> CoA + 3-Oxotetradecanoyl-CoA (R03858, EC 2.3.1.16). Catalysed by acetyl-CoA acyltransferase 1: 117636509, 117638728.
9. Lauroyl-CoA => 2-trans-Dodecenoyl-CoA. Lauroyl-CoA + FAD <=> 2-trans-Dodecenoyl-CoA + FADH2 (R03857, EC 1.3.3.6, 1.3.8.7). Catalysed by acyl-CoA oxidase: 117613203, 117622506, 117627674, 117629765, 117629806, 117635932; acyl-CoA dehydrogenase: 117616725, 117616771.
10. 2-trans-Dodecenoyl-CoA <=> (S)-3-Hydroxydodecanoyl-CoA. (S)-3-Hydroxydodecanoyl-CoA <=> 2-trans-Dodecenoyl-CoA + H2O (R04170, EC 4.2.1.17). Catalysed by enoyl-CoA hydratase: 117616290; enoyl-CoA hydratase/3-hydroxyacyl-CoA dehydrogenase: 117631689, 117634291.
11. (S)-3-Hydroxydodecanoyl-CoA <=> 3-Oxododecanoyl-CoA. (S)-3-Hydroxydodecanoyl-CoA + NAD+ <=> 3-Oxododecanoyl-CoA + NADH + H+ (R04741, EC 1.1.1.211, 1.1.1.35). Catalysed by enoyl-CoA hydratase/3-hydroxyacyl-CoA dehydrogenase: 117631689, 117634291.
12. 3-Oxododecanoyl-CoA <=> Decanoyl-CoA + Acetyl-CoA. Decanoyl-CoA + Acetyl-CoA <=> CoA + 3-Oxododecanoyl-CoA (R04742, EC 2.3.1.16). Catalysed by acetyl-CoA acyltransferase 1: 117636509, 117638728.
13. Decanoyl-CoA => trans-Dec-2-enoyl-CoA. Decanoyl-CoA + FAD <=> trans-Dec-2-enoyl-CoA + FADH2 (R04754, EC 1.3.3.6, 1.3.8.7). Catalysed by acyl-CoA oxidase: 117613203, 117622506, 117627674, 117629765, 117629806, 117635932; acyl-CoA dehydrogenase: 117616725, 117616771.
14. trans-Dec-2-enoyl-CoA <=> (S)-Hydroxydecanoyl-CoA. (S)-Hydroxydecanoyl-CoA <=> trans-Dec-2-enoyl-CoA + H2O (R04744, EC 4.2.1.17). Catalysed by enoyl-CoA hydratase: 117616290; enoyl-CoA hydratase/3-hydroxyacyl-CoA dehydrogenase: 117631689, 117634291.
15. (S)-Hydroxydecanoyl-CoA <=> 3-Oxodecanoyl-CoA. (S)-Hydroxydecanoyl-CoA + NAD+ <=> 3-Oxodecanoyl-CoA + NADH + H+ (R04743, EC 1.1.1.211, 1.1.1.35). Catalysed by enoyl-CoA hydratase/3-hydroxyacyl-CoA dehydrogenase: 117631689, 117634291.
16. 3-Oxodecanoyl-CoA <=> Octanoyl-CoA + Acetyl-CoA. Octanoyl-CoA + Acetyl-CoA <=> CoA + 3-Oxodecanoyl-CoA (R03778, EC 2.3.1.16). Catalysed by acetyl-CoA acyltransferase 1: 117636509, 117638728.
17. Octanoyl-CoA => trans-Oct-2-enoyl-CoA. Octanoyl-CoA + FAD <=> trans-Oct-2-enoyl-CoA + FADH2 (R03777, EC 1.3.3.6, 1.3.8.7). Catalysed by acyl-CoA oxidase: 117613203, 117622506, 117627674, 117629765, 117629806, 117635932; acyl-CoA dehydrogenase: 117616725, 117616771.
18. trans-Oct-2-enoyl-CoA <=> (S)-3-Hydroxyoctanoyl-CoA. (S)-3-Hydroxyoctanoyl-CoA <=> trans-Oct-2-enoyl-CoA + H2O (R04746, EC 4.2.1.17). Catalysed by enoyl-CoA hydratase: 117616290; enoyl-CoA hydratase/3-hydroxyacyl-CoA dehydrogenase: 117631689, 117634291.
19. (S)-3-Hydroxyoctanoyl-CoA <=> 3-Oxooctanoyl-CoA. (S)-3-Hydroxyoctanoyl-CoA + NAD+ <=> 3-Oxooctanoyl-CoA + NADH + H+ (R04745, EC 1.1.1.211, 1.1.1.35). Catalysed by enoyl-CoA hydratase/3-hydroxyacyl-CoA dehydrogenase: 117631689, 117634291.
20. 3-Oxooctanoyl-CoA <=> Hexanoyl-CoA + Acetyl-CoA. Hexanoyl-CoA + Acetyl-CoA <=> CoA + 3-Oxooctanoyl-CoA (R04747, EC 2.3.1.16). Catalysed by acetyl-CoA acyltransferase 1: 117636509, 117638728.
21. Hexanoyl-CoA => trans-Hex-2-enoyl-CoA. Hexanoyl-CoA + FAD <=> trans-Hex-2-enoyl-CoA + FADH2 (R04751, EC 1.3.3.6, 1.3.8.7). Catalysed by acyl-CoA oxidase: 117613203, 117622506, 117627674, 117629765, 117629806, 117635932; acyl-CoA dehydrogenase: 117616725, 117616771.
22. trans-Hex-2-enoyl-CoA <=> (S)-Hydroxyhexanoyl-CoA. (S)-Hydroxyhexanoyl-CoA <=> trans-Hex-2-enoyl-CoA + H2O (R04749, EC 4.2.1.17). Catalysed by enoyl-CoA hydratase: 117616290; enoyl-CoA hydratase/3-hydroxyacyl-CoA dehydrogenase: 117631689, 117634291.
23. (S)-Hydroxyhexanoyl-CoA <=> 3-Oxohexanoyl-CoA. (S)-Hydroxyhexanoyl-CoA + NAD+ <=> 3-Oxohexanoyl-CoA + NADH + H+ (R04748, EC 1.1.1.211, 1.1.1.35). Catalysed by enoyl-CoA hydratase/3-hydroxyacyl-CoA dehydrogenase: 117631689, 117634291.
24. 3-Oxohexanoyl-CoA <=> Butanoyl-CoA + Acetyl-CoA. Acetyl-CoA + Butanoyl-CoA <=> CoA + 3-Oxohexanoyl-CoA (R01177, EC 2.3.1.16, 2.3.1.9). Catalysed by acetyl-CoA C-acetyltransferase: 117623097, 117626007; acetyl-CoA acyltransferase 1: 117636509, 117638728.
25. Butanoyl-CoA => Crotonoyl-CoA. Butanoyl-CoA + FAD <=> FADH2 + Crotonoyl-CoA (R01175, EC 1.3.3.6, 1.3.8.7). Catalysed by acyl-CoA oxidase: 117613203, 117622506, 117627674, 117629765, 117629806, 117635932; acyl-CoA dehydrogenase: 117616725, 117616771.
26. Crotonoyl-CoA <=> (S)-3-Hydroxybutanoyl-CoA. (S)-3-Hydroxybutanoyl-CoA <=> Crotonoyl-CoA + H2O (R03026, EC 4.2.1.17). Catalysed by enoyl-CoA hydratase: 117616290; enoyl-CoA hydratase/3-hydroxyacyl-CoA dehydrogenase: 117631689, 117634291.
27. (S)-3-Hydroxybutanoyl-CoA <=> Acetoacetyl-CoA. (S)-3-Hydroxybutanoyl-CoA + NAD+ <=> Acetoacetyl-CoA + NADH + H+ (R01975, EC 1.1.1.35). Catalysed by enoyl-CoA hydratase/3-hydroxyacyl-CoA dehydrogenase: 117631689, 117634291.
28. Acetoacetyl-CoA <=> Acetyl-CoA. 2 Acetyl-CoA <=> CoA + Acetoacetyl-CoA (R00238, EC 2.3.1.16, 2.3.1.9). Catalysed by acetyl-CoA C-acetyltransferase: 117623097, 117626007; acetyl-CoA acyltransferase 1: 117636509, 117638728.

[Further reactions]
  Hexadecanoic acid <=> Palmitoyl-CoA. ATP + Hexadecanoic acid + CoA <=> AMP + Palmitoyl-CoA + Diphosphate (R01280, EC 6.2.1.3). Catalysed by long-chain-fatty-acid---CoA ligase: 117614990, 117615498, 117622078, 117622081, 117622864, 117627440, 117627628, 117632327, 117632388, 117636759.
  cis,cis-3,6-Dodecadienoyl-CoA <=> trans,cis-Lauro-2,6-dienoyl-CoA (R04756, EC 5.3.3.8). Catalysed by Delta3-Delta2-enoyl-CoA isomerase: 117615993, 117618722.
  Primary alcohol <=> Aldehyde. Primary alcohol + NAD+ <=> Aldehyde + NADH + H+ (R00623, EC 1.1.1.1). Catalysed by alcohol dehydrogenase: 117627483, 117627849; S-(hydroxymethyl)glutathione dehydrogenase / alcohol dehydrogenase: 117618476, 117636152, 117636442, 117636594; alcohol dehydrogenase class-P: 117627483, 117627849, 117612246, 117636293, 117637892, 117637893, 117638868, 117638869.
  Aldehyde <=> Fatty acid. Aldehyde + NAD+ + H2O <=> Fatty acid + NADH + H+ (R00631, EC 1.2.1.3). Catalysed by aldehyde dehydrogenase (NAD+): 117615857, 117621190, 117625871, 117628407, 117630060, 117633525; aldehyde dehydrogenase family 7 member A1: 117634377.
  Fatty acid => omega-Hydroxy fatty acid. Fatty acid + Oxygen + [Reduced NADPH---hemoprotein reductase] <=> omega-Hydroxy fatty acid + [Oxidized NADPH---hemoprotein reductase] + H2O (R01348, EC 1.14.14.80). Catalysed by long-chain fatty acid omega-monooxygenase: 117632749.

[Modules complete in this genome]
  beta-Oxidation, acyl-CoA synthesis (M00086)
  beta-Oxidation (M00087)
